Glycine and Serine Metabolism in Mycoplasma gallisepticum str R low
Subsystem of EMBL GEMs Mycoplasma gallisepticum str R low, a genome-scale metabolic model of Mycoplasma gallisepticum str R low. It holds 3 reactions and 1 gene.
The model file names no subsystems; reactions are grouped by the subsystem or pathway that their identifiers have in BiGG, VMH, KEGG or MetaCyc, so a group may be only a fragment of its pathway.

- L-Serine + 5,6,7,8-Tetrahydrofolate <-> Glycine + H2O + 5,10-Methylenetetrahydrofolate in the cytosol. Glycine hydroxymethyltransferase, reversible (EC 2.1.2.1), encoded by glyA.
- Acetyl-CoA + Glycine <-> L-2-Amino-3-oxobutanoate + CoA in the cytosol. Glycine C-acetyltransferase (EC 2.3.1.37), no gene assigned.
- ATP + (R)-Glycerate -> D-Glycerate 2-phosphate + ADP + H+ in the cytosol. Glycerate kinase (EC 2.7.1.31), no gene assigned.